Siroheme biosynthesis in Catalinimonas alkaloidigena

Class: Porphyrin-containing compound metabolism. Proteins placed by automatic annotation (unreviewed entries).

Sub-pathway: sirohydrochlorin from precorrin-2
Step 1 of 1: precorrin-2 dehydrogenase (EC 1.3.1.76). Genes: SAMN05421823_1104 (A0A1G9Q146)
  precorrin-2 + NAD(+) = sirohydrochlorin + NADH + 2 H(+) [RHEA:15613]
